Organism: Spirodela polyrhiza
Source: MapMan bin assignment (MapMan store resource 545)

Genes assigned to this bin (2):
- spipo7g0048400
- spipo4g0058300

MapMan bin: Phytohormone action > signalling peptides > NCRP (non-cysteine-rich-peptide) category > TDL-peptide activity > TDL-precursor polypeptide
Identifier: 11.10.1.7.1
Parent bin: Phytohormone action > signalling peptides > NCRP (non-cysteine-rich-peptide) category > TDL-peptide activity
